KBase model GCF_000025865.1: Pantothenate and CoA biosynthesis
Organism: Methanohalophilus mahii DSM 5219
10 reactions and 5 genes.
The model file names no subsystems; reactions are grouped by the subsystem or pathway that their identifiers have in BiGG, VMH, KEGG or MetaCyc, so a group may be only a fragment of its pathway.

reaction | equation | compartment | EC | gene rule | PMID
ATP:pantothenate 4'-phosphotransferase | ATP + PAN ⇌ ADP + H+ + 4-phosphopantothenate | cytosol | 2.7.1.33 | MMAH_RS02570 | -
(R)-4'-Phosphopantothenate:L-cysteine ligase | CTP + L-Cysteine + 4-phosphopantothenate → PPi + CMP + 2 H+ + (R)-4'-Phosphopantothenoyl-L-cysteine | cytosol | 6.3.2.5 | coaBC [MMAH_RS02565] | -
N-[(R)-4'-Phosphopantothenoyl]-L-cysteine carboxy-lyase | H+ + (R)-4'-Phosphopantothenoyl-L-cysteine → CO2 + Phosphopantetheine | cytosol | 4.1.1.36 | coaBC [MMAH_RS02565] | -
[Acyl-carrier-protein] 4'-pantetheine-phosphohydrolase | 2 H+ + Phosphopantetheine + apo-ACP → H2O + ACP | cytosol | 3.1.4.14 | - | -
ATP:pantetheine-4'-phosphate adenylyltransferase | ATP + Phosphopantetheine → PPi + Dephospho-CoA | cytosol | 2.7.7.3 | - | -
ATP:dephospho-CoA 3'-phosphotransferase | ATP + Dephospho-CoA → ADP + CoA + H+ | cytosol | 2.7.1.24 | MMAH_RS01720 | -
(R)-4'-Phosphopantothenate:L-cysteine ligase | ATP + L-Cysteine + 4-phosphopantothenate → PPi + AMP + 2 H+ + (R)-4'-Phosphopantothenoyl-L-cysteine | cytosol | 6.3.2.5, 6.3.2.51 | coaBC [MMAH_RS02565] | -
(R)-Pantoate:NADP+ 2-oxidoreductase | NADP + Pantoate ⇌ NADPH + H+ + 2-Dehydropantoate | cytosol | 1.1.1.169 | ilvC [MMAH_RS04220] | -
2,3-Dihydroxy-3-methylbutanoate:NADP+ oxidoreductase (isomerizing) | NADPH + H+ + ALCTT ⇌ NADP + 2,3-Dihydroxy-isovalerate | cytosol | 1.1.1.86 | ilvC [MMAH_RS04220] | -
2,3-Dihydroxy-3-methylbutanoate hydro-lyase | 2,3-Dihydroxy-isovalerate → H2O + 3-Methyl-2-oxobutanoate | cytosol | 4.2.1.9 | ilvD [MMAH_RS02000] | -